GDP-L-fucose biosynthesis via de novo pathway in Papio anubis

Class: Nucleotide-sugar biosynthesis. Proteins placed by automatic annotation (unreviewed entries).

Sub-pathway: GDP-L-fucose from GDP-alpha-D-mannose
Step 1 of 2: GDP-mannose 4,6-dehydratase (EC 4.2.1.47). Genes: ENSPANG00000020544.3 (A0A096NKI9)
  GDP-alpha-D-mannose = GDP-4-dehydro-alpha-D-rhamnose + H2O [RHEA:23820]
Step 2 of 2: GDP-L-fucose synthase (EC 1.1.1.271). Genes: ENSPANG00000013295.3 (A0A096N9Y9)
  GDP-beta-L-fucose + NADP(+) = GDP-4-dehydro-alpha-D-rhamnose + NADPH + H(+) [RHEA:18885]

Not placed at a step:
Other members. Genes: ENSPANG00000020544.3 (A0A8I5NN98)
